# Phytohormone action > salicylic acid > perception and signal transduction > receptor protein (NPR1)

Organism: Lotus japonicus
Source: MapMan bin assignment (MapMan store resource 543)

Genes assigned to this bin (1):
- lotjagi6g1v0230400_lc

Identifier: 11.8.2.2
Parent bin: Phytohormone action > salicylic acid > perception and signal transduction
